Photosynthesis > photophosphorylation > photosystem II > assembly > thioredoxin (TRX-M)
Marchantia polymorpha, MapMan bin assignment (PLAZA 5.0)

Identifier: 1.1.1.3.22
Parent bin: Photosynthesis > photophosphorylation > photosystem II > assembly

Genes assigned to this bin (1):
- Mapoly0164s0015
